Organism: Cyanidioschyzon merolae
Source: MapMan bin assignment (Mercator4 X4, Ensembl Plants 39)

Genes assigned to this bin (2):
- CYME_CMG196C (mitochondrial translation elongation factor G1)
- CYME_CMK150C (chloroplast translation elongation factor G)

MapMan bin: Protein biosynthesis > organelle translation machineries > translation elongation > EF-G elongation factor
Identifier: 17.6.4.3
Parent bin: Protein biosynthesis > organelle translation machineries > translation elongation
